Organism: Candidatus Protofrankia californiensis. Proteins placed by automatic annotation (unreviewed entries).

Member: 3-hydroxyacyl-CoA dehydrogenase (EC 1.1.1.35). Genes: FDG2_3231 (A0A1C3NZ48)
  a (3S)-3-hydroxyacyl-CoA + NAD(+) = a 3-oxoacyl-CoA + NADH + H(+) [RHEA:22432]
Other members. Genes: FDG2_1004 (A0A1C3NUQ3), FDG2_1012 (A0A1C3NUR4)

Pathway: fatty acid beta-oxidation (lipid metabolism) in Candidatus Protofrankia californiensis.
